# Lipid metabolism > glycerolipid biosynthesis > phosphatidylethanolamine

Organism: Lonicera japonica
Source: MapMan bin assignment (PLAZA 5.0)

Lipid metabolism > glycerolipid biosynthesis > phosphatidylethanolamine > CDP-ethanolamine pathway (7):
- Lj2A53G26
- Lj2C593G1
- Lj2P592T23
- Lj4A854T13
- Lj5C708G6
- Lj7A630G51
- Lj7C371G11

Lipid metabolism > glycerolipid biosynthesis > phosphatidylethanolamine > extramitochondrial phosphatidylserine decarboxylation pathway (1):
Lj5C243T9

Lipid metabolism > glycerolipid biosynthesis > phosphatidylethanolamine > mitochondrial phosphatidylserine decarboxylation pathway (7):
Lj1A297G59 Lj1C290G6 Lj1C297T8 Lj2A220G36 Lj2A220G37 Lj2P647T17 Lj4A880G51

Lipid metabolism > glycerolipid biosynthesis > phosphatidylethanolamine > lyso-phosphatidylethanolamine acyltransferase (LPEAT) (3):
- Lj4C43T11
- Lj9C575T5
- Lj4A783T77

Identifier: 5.2.4
Parent bin: Lipid metabolism > glycerolipid biosynthesis
Child terms with annotated genes: Lipid metabolism > glycerolipid biosynthesis > phosphatidylethanolamine > CDP-ethanolamine pathway (7); Lipid metabolism > glycerolipid biosynthesis > phosphatidylethanolamine > extramitochondrial phosphatidylserine decarboxylation pathway (1); Lipid metabolism > glycerolipid biosynthesis > phosphatidylethanolamine > mitochondrial phosphatidylserine decarboxylation pathway (7); Lipid metabolism > glycerolipid biosynthesis > phosphatidylethanolamine > lyso-phosphatidylethanolamine acyltransferase (LPEAT) (3)
